A KEGG organism pathway
Organism: Mucilaginibacter sp. cycad4 (Prokaryotes > Bacteria > Bacteroidota > Mucilaginibacter)
The steps and any description are KEGG's general ones. This genome's genes are matched to them by orthology.

[Reactions]
* Dihydroceramide => N-Acylsphingosine. Dihydroceramide + 2 Ferrocytochrome b5 + Oxygen + 2 H+ <=> N-Acylsphingosine + 2 Ferricytochrome b5 + 2 H2O (R06519, EC 1.14.19.17). Catalysed by sphingolipid 4-desaturase/C4-monooxygenase: SNE26_16275.
* Digalactosylceramide => Galactosylceramide. Digalactosylceramide + H2O <=> Galactosylceramide + D-Galactose (R04019, EC 3.2.1.22). Catalysed by alpha-galactosidase: SNE26_02830, SNE26_09920, SNE26_15315, SNE26_16290, SNE26_17210, SNE26_18070.
* Glucosylceramide => N-Acylsphingosine. Glucosylceramide + H2O <=> D-Glucose + N-Acylsphingosine (R01498, EC 3.2.1.45). Catalysed by glucosylceramidase: SNE26_01680, SNE26_23215, SNE26_23405.
* Lactosylceramide => Glucosylceramide. Lactosylceramide + H2O <=> Glucosylceramide + D-Galactose (R03355, EC 3.2.1.23). Catalysed by beta-galactosidase: galA (SNE26_06865), SNE26_06875, SNE26_08135, SNE26_09175, SNE26_09475, SNE26_09855, SNE26_14230, SNE26_15380, SNE26_15535, galB (SNE26_15655), SNE26_17605, galA (SNE26_17610), galB (SNE26_27535).
* Gangliotriaosylceramide-II3 sulfate => Lactosylceramide sulfate. Gangliotriaosylceramide-II3 sulfate + H2O <=> Lactosylceramide sulfate + N-Acetyl-D-galactosamine (R12963, EC 3.2.1.52). Catalysed by hexosaminidase: SNE26_05830, SNE26_08615, SNE26_09505, SNE26_12270, SNE26_12295, SNE26_15965, SNE26_16015, SNE26_26005, SNE26_26210.
* Globoside => alpha-D-Galactosyl-(1->4)-beta-D-galactosyl-(1->4)-beta-D-glucosyl-(1<->1)-ceramide. alpha-D-Galactosyl-(1->4)-beta-D-galactosyl-(1->4)-beta-D-glucosyl-(1<->1)-ceramide + N-Acetyl-D-galactosamine <=> Globoside + H2O (R04184, EC 3.2.1.52). Catalysed by hexosaminidase: SNE26_05830, SNE26_08615, SNE26_09505, SNE26_12270, SNE26_12295, SNE26_15965, SNE26_16015, SNE26_26005, SNE26_26210.
* alpha-D-Galactosyl-(1->4)-beta-D-galactosyl-(1->4)-beta-D-glucosyl-(1<->1)-ceramide => Lactosylceramide. alpha-D-Galactosyl-(1->4)-beta-D-galactosyl-(1->4)-beta-D-glucosyl-(1<->1)-ceramide + H2O <=> D-Galactose + Lactosylceramide (R03618, EC 3.2.1.22). Catalysed by alpha-galactosidase: SNE26_02830, SNE26_09920, SNE26_15315, SNE26_16290, SNE26_17210, SNE26_18070.
* N-Acetyl-D-galactosaminyl-(N-acetylneuraminyl)-D-galactosyl-D-glucosylceramide => GM3. N-Acetyl-D-galactosaminyl-(N-acetylneuraminyl)-D-galactosyl-D-glucosylceramide + H2O <=> GM3 + N-Acetyl-D-galactosamine (R04586, EC 3.2.1.52). Catalysed by hexosaminidase: SNE26_05830, SNE26_08615, SNE26_09505, SNE26_12270, SNE26_12295, SNE26_15965, SNE26_16015, SNE26_26005, SNE26_26210.
* GA2 => Lactosylceramide. GA2 + H2O <=> Lactosylceramide + N-Acetyl-D-galactosamine (R03492, EC 3.2.1.52). Catalysed by hexosaminidase: SNE26_05830, SNE26_08615, SNE26_09505, SNE26_12270, SNE26_12295, SNE26_15965, SNE26_16015, SNE26_26005, SNE26_26210.
* D-Glucosylsphingosine => Sphingosine. D-Glucosylsphingosine + H2O <=> D-Glucose + Sphingosine (R13178, EC 3.2.1.45). Catalysed by glucosylceramidase: SNE26_01680, SNE26_23215, SNE26_23405.

The pathway described above: Sphingolipid metabolism - Mucilaginibacter sp. cycad4
KEGG pathway muy00600
Class: Metabolism > Lipid metabolism
